IFNK: predicted functional interactions
Reactome functional interaction network. Organism: Homo sapiens.

IFNK has a predicted functional interaction (classifier score) with IFNA10 (0.89), IFNA14 (0.89), IFNA16 (0.89), IFNA17 (0.89), IFNA21 (0.89), IFNA4 (0.89), IFNA5 (0.89), IFNA6 (0.89), IFNA7 (0.89), IFNA8 (0.89), IFNE (0.89), IFNW1 (0.89).